# Chromatin organisation > post-translational histone modification > histone acetylation > HD1-type histone deacetylase family > class-I histone deacetylase activities > HHP1-HDA6 histone deacetylation complex > component MBD1/4

Organism: Cucumis sativus
Source: MapMan bin assignment (MapMan store resource 536)

Genes assigned to this bin (1):
- csav3_7g028470

Identifier: 12.3.2.3.1.3.3
Parent bin: Chromatin organisation > post-translational histone modification > histone acetylation > HD1-type histone deacetylase family > class-I histone deacetylase activities > HHP1-HDA6 histone deacetylation complex
